Guanine degradation in Yoonia vestfoldensis

Class: Purine metabolism. Proteins placed by automatic annotation (unreviewed entries).

Sub-pathway: xanthine from guanine
Step 1 of 1: guanine deaminase (EC 3.5.4.3). Genes: guaD (LOKVESSMR4R_02150, A0A1Y0EDA0)
  guanine + H2O + H(+) = xanthine + NH4(+) [RHEA:14665]
